MapMan bin: Protein biosynthesis > ribosome biogenesis > large ribosomal subunit (LSU) > LSU proteome > component RPL37
Species: Zea mays
Database: MapMan bin assignment (PLAZA 5.0)
Identifier: 17.1.2.1.39
Parent bin: Protein biosynthesis > ribosome biogenesis > large ribosomal subunit (LSU) > LSU proteome

Genes assigned to this bin (4):
- LOC100282941 (HGA4)
- LOC100284994 (60S ribosomal protein L37-like)
- LOC103626516 (60S ribosomal protein L37-like)
- Zm00001eb281060
